# Cellular respiration > oxidative phosphorylation > cytochrome c reductase complex

Organism: Oryza alta
Source: MapMan bin assignment (PLAZA 5.0)

Cellular respiration > oxidative phosphorylation > cytochrome c reductase complex > component cytochrome c1 (4):
GWHGAZTO082870, GWHGAZTO033879, GWHGAZTO059148, GWHGAZTO006826

Cellular respiration > oxidative phosphorylation > cytochrome c reductase complex > peptidase component MPP heterodimer (11):
- GWHGAZTO084736
- GWHGAZTO059421
- GWHGAZTO004949
- GWHGAZTO035798
- GWHGAZTO001144
- GWHGAZTO057280
- GWHGAZTO022763
- GWHGAZTO057044
- GWHGAZTO004668
- GWHGAZTO007107
- GWHGAZTO040832

Cellular respiration > oxidative phosphorylation > cytochrome c reductase complex > Rieske iron-sulphur component UCR1 (4):
- GWHGAZTO018724
- GWHGAZTO029317
- GWHGAZTO070333
- GWHGAZTO078999

Cellular respiration > oxidative phosphorylation > cytochrome c reductase complex > component QCR6 (4):
GWHGAZTO010600, GWHGAZTO018917, GWHGAZTO070527, GWHGAZTO062765

Cellular respiration > oxidative phosphorylation > cytochrome c reductase complex > component QCR7 (5):
- GWHGAZTO017566
- GWHGAZTO027236
- GWHGAZTO042493
- GWHGAZTO077098
- GWHGAZTO090193

Cellular respiration > oxidative phosphorylation > cytochrome c reductase complex > component QCR8 (1):
- GWHGAZTO086026

Cellular respiration > oxidative phosphorylation > cytochrome c reductase complex > component QCR9 (1):
- GWHGAZTO083627

Identifier: 2.4.3
Parent bin: Cellular respiration > oxidative phosphorylation
Child terms with annotated genes: Cellular respiration > oxidative phosphorylation > cytochrome c reductase complex > component cytochrome c1 (4); Cellular respiration > oxidative phosphorylation > cytochrome c reductase complex > peptidase component MPP heterodimer (11); Cellular respiration > oxidative phosphorylation > cytochrome c reductase complex > Rieske iron-sulphur component UCR1 (4); Cellular respiration > oxidative phosphorylation > cytochrome c reductase complex > component QCR6 (4); Cellular respiration > oxidative phosphorylation > cytochrome c reductase complex > component QCR7 (5); Cellular respiration > oxidative phosphorylation > cytochrome c reductase complex > component QCR8 (1); Cellular respiration > oxidative phosphorylation > cytochrome c reductase complex > component QCR9 (1)
